# Amino acid metabolism > shikimate group amino acid biosynthesis > tryptophan > tryptophan synthase heterodimer > subunit beta

Organism: Chenopodium quinoa
Source: MapMan bin assignment (MapMan store resource 546)

Genes assigned to this bin (2):
- aur62020505-ra
- aur62015700-ra

Identifier: 4.5.3.5.2
Parent bin: Amino acid metabolism > shikimate group amino acid biosynthesis > tryptophan > tryptophan synthase heterodimer
